A KEGG organism pathway
Organism: Methylovirgula sp. HY1 (Prokaryotes > Bacteria > Alphaproteobacteria > Methylovirgula)
Projected from a reference pathway through KEGG orthologs, so not all of it need apply to this organism.
Only part of this genome's gene assignments is listed here.

Interactions and regulation (reference wiring, genes placed by orthology):
  dhaM activates manX by phosphorylation.
  manX is linked to D-Mannose 6-phosphate (relation type not given).
  D-Mannose is linked to manX (relation type not given).
  Nitrogen is linked to ptsN_1/ptsN_2 (relation type not given).

Genes:
  dhaM (MHY1_01993): phosphocarrier protein HPr [K02784]
  manX (MHY1_01994): mannose PTS system EIIA component [K02793; EC 2.7.1.191]
  ptsN_1 (MHY1_00699): nitrogen PTS system EIIA component [K02806; EC 2.7.1.-]
  ptsN_2 (MHY1_02600): nitrogen PTS system EIIA component [K02806; EC 2.7.1.-]

Name of this pathway: Phosphotransferase system (PTS) - Methylovirgula sp. HY1
KEGG pathway mehy02060
Class: Environmental Information Processing > Membrane transport
